# Acarbose and validamycin biosynthesis - Rhodococcus oxybenzonivorans
KEGG pathway roz00525
Organism: Rhodococcus oxybenzonivorans (Prokaryotes > Bacteria > Actinomycetota > Rhodococcus)
Derived from the reference map by orthology, which does not show that the pathway is active here.
Only part of this genome's gene assignments is listed here.
Class: Metabolism > Biosynthesis of other secondary metabolites

[Reactions]
* D-Glucose 1-phosphate => dTDP-glucose. dTTP + D-Glucose 1-phosphate <=> Diphosphate + dTDP-glucose (R02328, EC 2.7.7.24). Catalysed by glucose-1-phosphate thymidylyltransferase: CBI38_02445, CBI38_24135.
* dTDP-glucose => dTDP-4-oxo-6-deoxy-D-glucose. dTDP-glucose <=> dTDP-4-oxo-6-deoxy-D-glucose + H2O (R06513, EC 4.2.1.46). Catalysed by dTDP-glucose 4,6-dehydratase: CBI38_02450, CBI38_14670, CBI38_24145.
